Glycosphingolipid biosynthesis - globo and isoglobo series - Acinonyx jubatus (cheetah)
KEGG pathway aju00603
Organism: Acinonyx jubatus (cheetah) (Eukaryotes > Animals > Mammals > Carnivora)
Derived from the reference map by orthology, which does not show that the pathway is active here.
Class: Metabolism > Glycan biosynthesis and metabolism

Glycosphingolipid biosynthesis, globo-series, LacCer => Gb4Cer (module M00068, complete in this genome)
(1) Lactosylceramide => Globotriaosylceramide. UDP-D-galactose + Lactosylceramide <=> UDP + Globotriaosylceramide (R05960, EC 2.4.1.228). Catalysed by lactosylceramide 4-alpha-galactosyltransferase: A4GALT (106967275).
(2) Globotriaosylceramide => Globoside. UDP-N-acetyl-D-galactosamine + Globotriaosylceramide <=> UDP + Globoside (R05962, EC 2.4.1.79). Catalysed by galactosylgalactosylglucosylceramide beta-D-acetylgalactosaminyltransferase: B3GALNT1 (106969458).

Further reactions
Lactosylceramide => iGb3-Cer. UDP-D-galactose + Lactosylceramide <=> UDP + iGb3-Cer (R11320, EC 2.4.1.87). Catalysed by alpha-1,3-galactosyltransferase 2: A3GALT2 (106973174).
iGb3-Cer => iGb4-Cer. UDP-N-acetyl-D-galactosamine + iGb3-Cer <=> UDP + iGb4-Cer (R11321, EC 2.4.1.79). Catalysed by galactosylgalactosylglucosylceramide beta-D-acetylgalactosaminyltransferase: B3GALNT1.
iGb4-Cer => (Gal)2 (GalNAc)2 (Glc)1 (Cer)1. UDP-N-acetyl-D-galactosamine + iGb4-Cer <=> UDP + G02977 (R11322, EC 2.4.1.88). Catalysed by globoside alpha-N-acetylgalactosaminyltransferase: GBGT1 (106985321).
Globotriaosylceramide => Lactosylceramide. H2O + Globotriaosylceramide <=> D-Galactose + Lactosylceramide (R05961, EC 3.2.1.22). Catalysed by alpha-galactosidase: GLA (106984237).
Globoside => Globotriaosylceramide. H2O + Globoside <=> N-Acetyl-D-galactosamine + Globotriaosylceramide (R05963, EC 3.2.1.52). Catalysed by hexosaminidase: HEXA (106974210), HEXB (106974845).
Globoside => Galactosylgloboside. UDP-D-galactose + Globoside <=> UDP + Galactosylgloboside (R05964, EC 2.4.1.-). Catalysed by beta-1,3-galactosyltransferase 5: B3GALT5 (106966996).
(Gal)4 (GalNAc)1 (Glc)1 (GlcNAc)1 (Cer)1 => (Gal)4 (GalNAc)1 (Glc)1 (GlcNAc)1 (LFuc)1 (Cer)1. GDP-L-fucose + G00103 <=> GDP + G00104 (R05904, EC 2.4.1.152). Catalysed by 4-galactosyl-N-acetylglucosaminide 3-alpha-L-fucosyltransferase: FUT9 (106980088).
Galactosylgloboside => Monosialylgalactosylgloboside. CMP-N-acetylneuraminate + Galactosylgloboside <=> CMP + Monosialylgalactosylgloboside (R05967, EC 2.4.3.2). Catalysed by beta-galactoside alpha-2,3-sialyltransferase (sialyltransferase 4A): ST3GAL1 (106971497); beta-galactoside alpha-2,3-sialyltransferase (sialyltransferase 4B): ST3GAL2 (106986781).
Monosialylgalactosylgloboside => V3(NeuAc)2-Gb5Cer. Monosialylgalactosylgloboside + CMP-N-acetylneuraminate <=> V3(NeuAc)2-Gb5Cer + CMP (R13175, EC 2.4.3.8). Catalysed by alpha-N-acetylneuraminate alpha-2,8-sialyltransferase (sialyltransferase 8A): ST8SIA1 (106967976).
Galactosylgloboside => Globo-H. GDP-L-fucose + Galactosylgloboside <=> GDP + Globo-H (R05968, EC 2.4.1.69). Catalysed by galactoside 2-L-fucosyltransferase 1/2: 106988654, FUT1 (106988710), 113593452.
Globo-H => Globo-A. Globo-H + UDP-N-acetyl-D-galactosamine <=> Globo-A + UDP (R13171, EC 2.4.1.40). Catalysed by histo-blood group ABO system transferase: 106989205.
Globo-H => Globo-B. Globo-H + UDP-D-galactose <=> Globo-B + UDP (R13172, EC 2.4.1.37). Catalysed by histo-blood group ABO system transferase: 106989205.
Globoside => Forssman antigen. UDP-N-acetyl-D-galactosamine + Globoside <=> UDP + Forssman antigen (R05965, EC 2.4.1.88). Catalysed by globoside alpha-N-acetylgalactosaminyltransferase: GBGT1.
Forssman antigen => Globoside. H2O + Forssman antigen <=> N-Acetyl-D-galactosamine + Globoside (R05966, EC 3.2.1.49). Catalysed by alpha-N-acetylgalactosaminidase: NAGA (106979923).
Globoside => IV4-alpha-Gal-Gb4Cer. UDP-D-galactose + Globoside <=> UDP + IV4-alpha-Gal-Gb4Cer (R11376, EC 2.4.1.228). Catalysed by lactosylceramide 4-alpha-galactosyltransferase: A4GALT.
IV4-alpha-Gal-Gb4Cer => NORint. UDP-N-acetyl-D-galactosamine + IV4-alpha-Gal-Gb4Cer <=> UDP + NORint (R11379, EC 2.4.1.79). Catalysed by galactosylgalactosylglucosylceramide beta-D-acetylgalactosaminyltransferase: B3GALNT1.
NORint => NOR2 antigen. UDP-D-galactose + NORint <=> UDP + NOR2 antigen (R11377, EC 2.4.1.228). Catalysed by lactosylceramide 4-alpha-galactosyltransferase: A4GALT.

Modules complete in this genome
Glycosphingolipid biosynthesis, globo-series, LacCer => Gb4Cer (M00068)
